Regulon: SapurV1A.1408s0040 targets (part 5 of 5)
Species: Salix purpurea
Database: PlantRegMap
Method: promoter scan with the factor's binding motif, no further support

Genes with the motif in their promoter, continued:
SapurV1A.2176s0030, SapurV1A.4924s0010, SapurV1A.0102s0260, SapurV1A.0012s0900, SapurV1A.0047s0310, SapurV1A.1899s0030, SapurV1A.0319s0040, SapurV1A.0658s0010, SapurV1A.0671s0010, SapurV1A.0090s0150, SapurV1A.0199s0030, SapurV1A.0619s0120, SapurV1A.0073s0420, SapurV1A.0003s0440, SapurV1A.0482s0170, SapurV1A.0389s0220, SapurV1A.0537s0250, SapurV1A.2057s0010, SapurV1A.1116s0020, SapurV1A.0018s0010, SapurV1A.0164s0060, SapurV1A.2541s0030, SapurV1A.0607s0210, SapurV1A.0095s0240, SapurV1A.0007s0940,
SapurV1A.0248s0410, SapurV1A.0604s0190, SapurV1A.1271s0100, SapurV1A.0494s0120, SapurV1A.0173s0240, SapurV1A.0534s0240, SapurV1A.0001s2770, SapurV1A.0225s0220, SapurV1A.0219s0100, SapurV1A.0084s0440, SapurV1A.0145s0440, SapurV1A.0001s1890, SapurV1A.0174s0080, SapurV1A.0008s0680, SapurV1A.0261s0210, SapurV1A.0787s0050, SapurV1A.0022s0470, SapurV1A.1171s0030, SapurV1A.0281s0170, SapurV1A.2277s0020, SapurV1A.0036s0870, SapurV1A.0708s0180, SapurV1A.0007s0540, SapurV1A.0195s0090, SapurV1A.1378s0110,
SapurV1A.1116s0030, SapurV1A.0458s0080, SapurV1A.2398s0020, SapurV1A.0185s0240, SapurV1A.0042s0440, SapurV1A.0241s0080, SapurV1A.0058s0170, SapurV1A.0211s0260, SapurV1A.0554s0250, SapurV1A.0547s0020, SapurV1A.0612s0030, SapurV1A.1405s0020, SapurV1A.0093s0510, SapurV1A.0005s0040, SapurV1A.0298s0160, SapurV1A.0173s0030, SapurV1A.0007s0480, SapurV1A.0375s0190, SapurV1A.0374s0120, SapurV1A.4314s0010, SapurV1A.1268s0060, SapurV1A.0542s0090, SapurV1A.0176s0100, SapurV1A.7251s0010, SapurV1A.0374s0300,
SapurV1A.0122s0200, SapurV1A.0329s0080, SapurV1A.0181s0300, SapurV1A.4368s0010, SapurV1A.0161s0160, SapurV1A.0499s0110, SapurV1A.0141s0300, SapurV1A.0406s0070, SapurV1A.0820s0040, SapurV1A.0575s0030, SapurV1A.0029s0750, SapurV1A.1309s0060, SapurV1A.0404s0090, SapurV1A.0624s0130, SapurV1A.0003s0810, SapurV1A.0207s0200, SapurV1A.0156s0100, SapurV1A.1555s0010, SapurV1A.1195s0030, SapurV1A.0294s0040, SapurV1A.1409s0040, SapurV1A.0334s0110, SapurV1A.5726s0020, SapurV1A.0850s0130, SapurV1A.0488s0170,
SapurV1A.0377s0160, SapurV1A.0187s0200, SapurV1A.1607s0010, SapurV1A.1447s0080, SapurV1A.1141s0020, SapurV1A.0061s0250, SapurV1A.0724s0110, SapurV1A.2877s0010, SapurV1A.0534s0040, SapurV1A.0185s0020, SapurV1A.0187s0340, SapurV1A.0575s0050, SapurV1A.0432s0090, SapurV1A.0099s0170, SapurV1A.0062s0050, SapurV1A.0601s0100, SapurV1A.0200s0120, SapurV1A.0130s0250, SapurV1A.0019s0420, SapurV1A.2277s0030, SapurV1A.1414s0020, SapurV1A.0320s0030, SapurV1A.2377s0020, SapurV1A.0216s0360, SapurV1A.0368s0350,
SapurV1A.0558s0100, SapurV1A.0401s0100, SapurV1A.0013s0930, SapurV1A.0224s0110, SapurV1A.0388s0100, SapurV1A.0218s0340, SapurV1A.1055s0140, SapurV1A.0764s0130, SapurV1A.0858s0100, SapurV1A.0188s0330, SapurV1A.0315s0060, SapurV1A.0004s1040, SapurV1A.0010s1130, SapurV1A.0063s0210, SapurV1A.2271s0010, SapurV1A.0939s0020, SapurV1A.0771s0060, SapurV1A.1670s0010, SapurV1A.1859s0040, SapurV1A.7109s0010, SapurV1A.0049s0450, SapurV1A.0437s0010, SapurV1A.0035s0680, SapurV1A.1198s0010, SapurV1A.0364s0030,
SapurV1A.0024s0390, SapurV1A.0648s0130, SapurV1A.1029s0090, SapurV1A.0109s0140, SapurV1A.0417s0140, SapurV1A.1169s0040, SapurV1A.0870s0110, SapurV1A.1428s0070, SapurV1A.0290s0190, SapurV1A.1422s0070, SapurV1A.0068s0200, SapurV1A.0006s1360, SapurV1A.0460s0050, SapurV1A.0351s0200, SapurV1A.0133s0080, SapurV1A.0539s0220, SapurV1A.0326s0300, SapurV1A.2087s0030, SapurV1A.0059s0540, SapurV1A.0667s0210, SapurV1A.4893s0010, SapurV1A.0036s0260, SapurV1A.0279s0280, SapurV1A.0344s0160, SapurV1A.0032s0190,
SapurV1A.0037s0640, SapurV1A.0729s0260, SapurV1A.0452s0210, SapurV1A.0317s0170, SapurV1A.1149s0060, SapurV1A.5672s0010, SapurV1A.0073s0270, SapurV1A.1425s0050, SapurV1A.0039s0180, SapurV1A.0080s0380, SapurV1A.0027s0900, SapurV1A.1510s0010, SapurV1A.1929s0020, SapurV1A.0004s0380, SapurV1A.0277s0170, SapurV1A.0196s0050, SapurV1A.0006s1480, SapurV1A.0020s0440, SapurV1A.0361s0010, SapurV1A.0010s0470, SapurV1A.0542s0170, SapurV1A.0034s0110, SapurV1A.0970s0140, SapurV1A.0421s0010, SapurV1A.3776s0010,
SapurV1A.1189s0010, SapurV1A.0322s0190, SapurV1A.0942s0090, SapurV1A.5454s0010, SapurV1A.0280s0160, SapurV1A.4011s0020, SapurV1A.1286s0040, SapurV1A.0066s0370, SapurV1A.2588s0040, SapurV1A.0633s0230, SapurV1A.0404s0010, SapurV1A.1230s0010, SapurV1A.0042s0610, SapurV1A.2801s0010, SapurV1A.0001s0500, SapurV1A.0383s0070, SapurV1A.1095s0020, SapurV1A.0964s0020, SapurV1A.1164s0060, SapurV1A.0486s0130, SapurV1A.0417s0050, SapurV1A.2027s0040, SapurV1A.0140s0440, SapurV1A.0700s0100, SapurV1A.0248s0300,
SapurV1A.0570s0090, SapurV1A.2266s0020, SapurV1A.4519s0010, SapurV1A.0053s0770, SapurV1A.1268s0020, SapurV1A.0213s0270, SapurV1A.2249s0020, SapurV1A.0299s0350, SapurV1A.0010s0460, SapurV1A.0073s0480, SapurV1A.0768s0130, SapurV1A.0258s0180, SapurV1A.2129s0010, SapurV1A.0063s0190, SapurV1A.0153s0140, SapurV1A.0303s0110, SapurV1A.2248s0020, SapurV1A.0921s0060, SapurV1A.0005s0550, SapurV1A.0693s0070, SapurV1A.0270s0180, SapurV1A.0366s0090, SapurV1A.0656s0040, SapurV1A.0663s0020, SapurV1A.0257s0010,
SapurV1A.2259s0020, SapurV1A.1125s0070, SapurV1A.1281s0010, SapurV1A.2604s0010, SapurV1A.0190s0060, SapurV1A.0165s0150, SapurV1A.0038s0430, SapurV1A.0498s0220, SapurV1A.0074s0170, SapurV1A.3424s0010, SapurV1A.1142s0110, SapurV1A.0327s0190, SapurV1A.0281s0160, SapurV1A.0001s1400, SapurV1A.0010s0280, SapurV1A.2516s0020, SapurV1A.0135s0260, SapurV1A.0055s0060, SapurV1A.0171s0110, SapurV1A.0023s1060, SapurV1A.1436s0090, SapurV1A.0154s0130, SapurV1A.0287s0320, SapurV1A.1055s0150, SapurV1A.1531s0050,
SapurV1A.3512s0010, SapurV1A.0145s0360, SapurV1A.4225s0010, SapurV1A.1221s0060, SapurV1A.0364s0230, SapurV1A.0288s0040, SapurV1A.6995s0010, SapurV1A.0805s0070, SapurV1A.1578s0020, SapurV1A.0009s0740, SapurV1A.0308s0220, SapurV1A.0894s0110, SapurV1A.1412s0080, SapurV1A.1387s0070, SapurV1A.2004s0040, SapurV1A.0110s0250, SapurV1A.1971s0030, SapurV1A.0089s0170, SapurV1A.0016s0510, SapurV1A.4087s0010, SapurV1A.0111s0360, SapurV1A.1292s0030, SapurV1A.0246s0110, SapurV1A.0047s0360, SapurV1A.1617s0100,
SapurV1A.0421s0120, SapurV1A.1460s0110, SapurV1A.1176s0130, SapurV1A.2050s0020, SapurV1A.0068s0800, SapurV1A.0112s0050, SapurV1A.0709s0180, SapurV1A.0135s0090, SapurV1A.0442s0280, SapurV1A.0571s0050, SapurV1A.0254s0120, SapurV1A.0200s0280, SapurV1A.0246s0200, SapurV1A.0836s0010, SapurV1A.0069s0020, SapurV1A.0062s0420, SapurV1A.0325s0030, SapurV1A.0149s0140, SapurV1A.0525s0230, SapurV1A.0312s0260, SapurV1A.0684s0160, SapurV1A.0172s0020, SapurV1A.0837s0050, SapurV1A.0536s0110, SapurV1A.0425s0290,
SapurV1A.1115s0040, SapurV1A.0120s0240, SapurV1A.3930s0010, SapurV1A.0308s0060, SapurV1A.0030s0390, SapurV1A.0244s0020, SapurV1A.0759s0060, SapurV1A.1499s0060, SapurV1A.1737s0020, SapurV1A.0977s0050, SapurV1A.0776s0120, SapurV1A.0165s0200, SapurV1A.0043s0270, SapurV1A.1046s0010, SapurV1A.0517s0160, SapurV1A.1134s0010, SapurV1A.0455s0040, SapurV1A.0273s0040, SapurV1A.1087s0060, SapurV1A.0739s0040, SapurV1A.0061s0320, SapurV1A.0078s0040, SapurV1A.0176s0450, SapurV1A.0806s0180, SapurV1A.0040s0110,
SapurV1A.0081s0500, SapurV1A.0010s0440, SapurV1A.0468s0340, SapurV1A.0928s0100, SapurV1A.0054s0560, SapurV1A.0323s0100, SapurV1A.0696s0030, SapurV1A.0458s0250, SapurV1A.0831s0050, SapurV1A.0231s0240, SapurV1A.0970s0010, SapurV1A.2567s0040, SapurV1A.0038s0070, SapurV1A.1430s0060, SapurV1A.0009s0730, SapurV1A.0809s0100, SapurV1A.0266s0060, SapurV1A.0331s0210, SapurV1A.0071s0350, SapurV1A.3584s0010, SapurV1A.0001s1540, SapurV1A.0200s0100, SapurV1A.0015s0680, SapurV1A.0023s0090, SapurV1A.5270s0010,
SapurV1A.0500s0230, SapurV1A.0641s0040, SapurV1A.0492s0200, SapurV1A.0127s0230, SapurV1A.0664s0120, SapurV1A.0052s0760, SapurV1A.0163s0060, SapurV1A.1518s0010, SapurV1A.1121s0060, SapurV1A.2583s0020, SapurV1A.2888s0020, SapurV1A.1018s0070, SapurV1A.0716s0040, SapurV1A.0020s0050, SapurV1A.0054s0480, SapurV1A.0043s0280, SapurV1A.3374s0040, SapurV1A.0271s0340, SapurV1A.0081s0340, SapurV1A.1694s0020, SapurV1A.1138s0060, SapurV1A.4314s0020, SapurV1A.0725s0120, SapurV1A.0226s0240, SapurV1A.0163s0320,
SapurV1A.0128s0390, SapurV1A.0642s0020, SapurV1A.0009s1280, SapurV1A.0037s0570, SapurV1A.0484s0090, SapurV1A.0048s0520, SapurV1A.0153s0230, SapurV1A.0003s0830, SapurV1A.0107s0210, SapurV1A.1271s0010, SapurV1A.0892s0050, SapurV1A.5059s0010, SapurV1A.0510s0180, SapurV1A.0139s0220, SapurV1A.1757s0010, SapurV1A.0068s0210, SapurV1A.2959s0010, SapurV1A.0695s0030, SapurV1A.0175s0040, SapurV1A.0021s0550, SapurV1A.0188s0240, SapurV1A.0340s0130, SapurV1A.0741s0020, SapurV1A.0202s0050, SapurV1A.0267s0170,
SapurV1A.0510s0170, SapurV1A.0110s0290, SapurV1A.0632s0230, SapurV1A.0204s0270, SapurV1A.0567s0070, SapurV1A.0002s0860, SapurV1A.0187s0160, SapurV1A.0421s0080, SapurV1A.0005s0850, SapurV1A.0070s0380, SapurV1A.0306s0140, SapurV1A.2434s0030, SapurV1A.0213s0190, SapurV1A.1385s0040, SapurV1A.0184s0210, SapurV1A.1044s0170, SapurV1A.0012s0770, SapurV1A.0041s0270, SapurV1A.0269s0080, SapurV1A.1478s0010, SapurV1A.0065s0130, SapurV1A.1397s0010, SapurV1A.0684s0120, SapurV1A.0390s0220, SapurV1A.1048s0110,
SapurV1A.0916s0080, SapurV1A.0016s0250, SapurV1A.0559s0210, SapurV1A.1133s0060, SapurV1A.0307s0040, SapurV1A.0080s0360, SapurV1A.0438s0050, SapurV1A.1582s0040, SapurV1A.1301s0080, SapurV1A.0344s0310, SapurV1A.0163s0350, SapurV1A.0092s0340, SapurV1A.0426s0020, SapurV1A.0174s0250, SapurV1A.3037s0010, SapurV1A.1523s0060, SapurV1A.0557s0310, SapurV1A.0088s0650, SapurV1A.0704s0050, SapurV1A.0245s0140, SapurV1A.3541s0020, SapurV1A.0242s0300, SapurV1A.0366s0120, SapurV1A.0187s0400, SapurV1A.0482s0090,
SapurV1A.0365s0210, SapurV1A.0693s0150, SapurV1A.1269s0020, SapurV1A.0215s0170, SapurV1A.0441s0110, SapurV1A.1571s0080, SapurV1A.1382s0030, SapurV1A.0557s0240, SapurV1A.0045s0660, SapurV1A.1355s0060, SapurV1A.0184s0390, SapurV1A.1745s0040, SapurV1A.0110s0390, SapurV1A.0042s0730, SapurV1A.4224s0020, SapurV1A.3111s0010, SapurV1A.2344s0010, SapurV1A.2077s0020, SapurV1A.0595s0140, SapurV1A.1370s0090, SapurV1A.1934s0060, SapurV1A.0181s0060, SapurV1A.0363s0050, SapurV1A.0484s0010, SapurV1A.2891s0020,
SapurV1A.0273s0140, SapurV1A.0545s0010, SapurV1A.1773s0030, SapurV1A.0559s0250, SapurV1A.0135s0440, SapurV1A.0993s0130, SapurV1A.0362s0070, SapurV1A.0703s0220, SapurV1A.2386s0020, SapurV1A.0312s0050, SapurV1A.0018s0320, SapurV1A.1914s0030, SapurV1A.0476s0220, SapurV1A.0551s0040, SapurV1A.0325s0010, SapurV1A.0049s0240, SapurV1A.1556s0010, SapurV1A.1394s0010, SapurV1A.1241s0130, SapurV1A.6733s0010, SapurV1A.0794s0070, SapurV1A.1023s0130, SapurV1A.0008s0740, SapurV1A.0333s0080, SapurV1A.0165s0120,
SapurV1A.0266s0540, SapurV1A.1336s0060, SapurV1A.0918s0150, SapurV1A.0499s0180, SapurV1A.0554s0240, SapurV1A.0111s0410, SapurV1A.0431s0090, SapurV1A.0331s0140, SapurV1A.0126s0090, SapurV1A.0039s0500, SapurV1A.0250s0100, SapurV1A.0391s0070, SapurV1A.0102s0100, SapurV1A.2549s0030, SapurV1A.1065s0110, SapurV1A.0464s0160, SapurV1A.1732s0070, SapurV1A.1723s0010, SapurV1A.3628s0020, SapurV1A.0076s0470, SapurV1A.0498s0260, SapurV1A.0036s0460, SapurV1A.0294s0230, SapurV1A.2810s0010, SapurV1A.0064s0420,
SapurV1A.0292s0170, SapurV1A.1281s0030, SapurV1A.0333s0090, SapurV1A.1934s0030, SapurV1A.0356s0300, SapurV1A.0420s0030, SapurV1A.1276s0020, SapurV1A.0036s0190, SapurV1A.0018s0340, SapurV1A.0019s0510, SapurV1A.0502s0180, SapurV1A.0110s0180, SapurV1A.0142s0120, SapurV1A.1325s0040, SapurV1A.0152s0120, SapurV1A.1943s0010, SapurV1A.0150s0080, SapurV1A.0370s0050, SapurV1A.0925s0120, SapurV1A.1095s0040, SapurV1A.1111s0110, SapurV1A.0289s0320, SapurV1A.1786s0040, SapurV1A.1551s0040, SapurV1A.1085s0110,
SapurV1A.0799s0080, SapurV1A.0347s0250, SapurV1A.3788s0010, SapurV1A.0149s0560, SapurV1A.0069s0220, SapurV1A.1163s0020, SapurV1A.0092s0200, SapurV1A.1492s0020, SapurV1A.3845s0010, SapurV1A.0010s0520, SapurV1A.0341s0170, SapurV1A.2913s0010, SapurV1A.1912s0040, SapurV1A.1169s0050, SapurV1A.1711s0040, SapurV1A.0823s0140, SapurV1A.1095s0110, SapurV1A.5107s0010, SapurV1A.0650s0050, SapurV1A.3547s0010, SapurV1A.0107s0230, SapurV1A.0339s0100, SapurV1A.0330s0200, SapurV1A.0154s0270, SapurV1A.6694s0010,
SapurV1A.2429s0020, SapurV1A.2033s0030, SapurV1A.0410s0060, SapurV1A.0118s0310, SapurV1A.0110s0420, SapurV1A.0023s0530, SapurV1A.0954s0110, SapurV1A.0302s0010, SapurV1A.3002s0020, SapurV1A.2132s0020, SapurV1A.1078s0060, SapurV1A.1157s0050, SapurV1A.1567s0010, SapurV1A.0142s0300, SapurV1A.0089s0750, SapurV1A.0019s0700, SapurV1A.0077s0570, SapurV1A.0454s0020, SapurV1A.0362s0180, SapurV1A.0130s0210, SapurV1A.0022s0660, SapurV1A.0540s0170, SapurV1A.0356s0100, SapurV1A.0662s0070, SapurV1A.0429s0200,
SapurV1A.0978s0120, SapurV1A.0106s0460, SapurV1A.0385s0050, SapurV1A.0315s0040, SapurV1A.0360s0110, SapurV1A.0070s0880, SapurV1A.0356s0200, SapurV1A.0076s0450, SapurV1A.0424s0280, SapurV1A.1080s0020, SapurV1A.0134s0240, SapurV1A.0897s0030, SapurV1A.0301s0100, SapurV1A.0165s0020, SapurV1A.1355s0080, SapurV1A.0236s0340, SapurV1A.1574s0020, SapurV1A.0217s0230, SapurV1A.0104s0420, SapurV1A.2369s0050, SapurV1A.2225s0020, SapurV1A.0027s0540, SapurV1A.0086s0630, SapurV1A.1662s0050, SapurV1A.0155s0030,
SapurV1A.5954s0010, SapurV1A.5545s0010, SapurV1A.0796s0150, SapurV1A.0769s0230, SapurV1A.0037s0070, SapurV1A.0001s1420, SapurV1A.0738s0070, SapurV1A.0344s0170, SapurV1A.0007s0760, SapurV1A.0003s0060, SapurV1A.0036s0660, SapurV1A.0661s0020, SapurV1A.1319s0010, SapurV1A.0160s0070, SapurV1A.0001s0050, SapurV1A.0633s0320, SapurV1A.0296s0250, SapurV1A.0068s0610, SapurV1A.0005s1150, SapurV1A.0488s0060, SapurV1A.0443s0020, SapurV1A.0776s0060, SapurV1A.1150s0180, SapurV1A.0415s0080, SapurV1A.0391s0190,
SapurV1A.0192s0060, SapurV1A.0338s0220, SapurV1A.0453s0020, SapurV1A.0797s0020, SapurV1A.0602s0100, SapurV1A.0013s0720, SapurV1A.0464s0050, SapurV1A.0870s0040, SapurV1A.0231s0190, SapurV1A.0633s0250, SapurV1A.1707s0030, SapurV1A.0280s0290, SapurV1A.0203s0040, SapurV1A.0048s0120, SapurV1A.0252s0380, SapurV1A.0081s0420, SapurV1A.0037s0390, SapurV1A.0101s0280, SapurV1A.1463s0020, SapurV1A.0035s0430, SapurV1A.0801s0030, SapurV1A.0055s0070, SapurV1A.0039s0150, SapurV1A.1588s0020, SapurV1A.0014s0760,
SapurV1A.1409s0140, SapurV1A.2662s0030, SapurV1A.3101s0030, SapurV1A.0657s0050, SapurV1A.0011s0680, SapurV1A.0477s0320, SapurV1A.0538s0090, SapurV1A.1153s0070, SapurV1A.0315s0150, SapurV1A.0149s0430, SapurV1A.0432s0200, SapurV1A.0533s0220, SapurV1A.3106s0010, SapurV1A.0589s0040, SapurV1A.0451s0060, SapurV1A.0862s0120, SapurV1A.0482s0100, SapurV1A.0130s0500, SapurV1A.0181s0150, SapurV1A.0080s0500, SapurV1A.0264s0110, SapurV1A.0023s0900, SapurV1A.0131s0410, SapurV1A.2118s0050, SapurV1A.0083s0180,
SapurV1A.5199s0010, SapurV1A.1009s0040, SapurV1A.0520s0050, SapurV1A.0397s0080, SapurV1A.3734s0010, SapurV1A.0073s0260, SapurV1A.0036s1190, SapurV1A.0612s0160, SapurV1A.1356s0020, SapurV1A.0389s0340, SapurV1A.0024s0140, SapurV1A.0150s0350, SapurV1A.0497s0010, SapurV1A.0158s0120, SapurV1A.0147s0400, SapurV1A.1176s0060, SapurV1A.2160s0010, SapurV1A.0363s0170, SapurV1A.0720s0180, SapurV1A.0839s0020, SapurV1A.1532s0060, SapurV1A.1148s0030, SapurV1A.0024s0410, SapurV1A.0492s0110, SapurV1A.0124s0160,
SapurV1A.0570s0030, SapurV1A.0136s0270, SapurV1A.0014s0860, SapurV1A.0971s0170, SapurV1A.1449s0060, SapurV1A.1382s0020, SapurV1A.0621s0020, SapurV1A.1039s0050, SapurV1A.0081s0270, SapurV1A.0307s0130, SapurV1A.0458s0300, SapurV1A.0093s0520, SapurV1A.0017s0550, SapurV1A.0070s0270, SapurV1A.0662s0010, SapurV1A.1218s0030, SapurV1A.0048s0180, SapurV1A.0253s0230, SapurV1A.2905s0010, SapurV1A.0404s0060, SapurV1A.0220s0410, SapurV1A.0716s0140, SapurV1A.0620s0100, SapurV1A.0495s0030, SapurV1A.0287s0300,
SapurV1A.0008s1050, SapurV1A.1077s0060, SapurV1A.0406s0230, SapurV1A.0227s0040, SapurV1A.0056s0040, SapurV1A.0374s0280, SapurV1A.0118s0280, SapurV1A.1482s0050, SapurV1A.1378s0050, SapurV1A.0508s0150, SapurV1A.1134s0080, SapurV1A.0406s0140, SapurV1A.1930s0010, SapurV1A.2454s0020, SapurV1A.0113s0230, SapurV1A.2640s0030, SapurV1A.1707s0020, SapurV1A.0075s0190, SapurV1A.2666s0030, SapurV1A.0128s0340, SapurV1A.3884s0020, SapurV1A.0178s0080, SapurV1A.1278s0040, SapurV1A.0014s1280, SapurV1A.1495s0020,
SapurV1A.0578s0150, SapurV1A.1008s0040, SapurV1A.0472s0230, SapurV1A.2079s0020, SapurV1A.0602s0150, SapurV1A.0025s0010, SapurV1A.0064s0310, SapurV1A.0131s0110, SapurV1A.0270s0280, SapurV1A.0032s0450, SapurV1A.1556s0020, SapurV1A.0537s0070, SapurV1A.0585s0080, SapurV1A.0168s0130, SapurV1A.0472s0190, SapurV1A.0236s0520, SapurV1A.0266s0550, SapurV1A.0021s0330, SapurV1A.0372s0160, SapurV1A.0003s0880, SapurV1A.0717s0040, SapurV1A.0349s0150, SapurV1A.0172s0340, SapurV1A.0430s0070, SapurV1A.1023s0040,
SapurV1A.0389s0070, SapurV1A.0821s0090, SapurV1A.0905s0060, SapurV1A.1482s0010, SapurV1A.0959s0060, SapurV1A.1748s0020, SapurV1A.0831s0040, SapurV1A.0791s0110, SapurV1A.0043s0410, SapurV1A.0790s0060, SapurV1A.0858s0090, SapurV1A.2699s0020, SapurV1A.2174s0010, SapurV1A.0643s0180, SapurV1A.0599s0090, SapurV1A.0011s0280, SapurV1A.0188s0030, SapurV1A.1387s0080, SapurV1A.2412s0040, SapurV1A.0086s0270, SapurV1A.0201s0270, SapurV1A.0478s0210, SapurV1A.0117s0100, SapurV1A.0037s0190, SapurV1A.1340s0020,
SapurV1A.0125s0440, SapurV1A.2539s0020, SapurV1A.0665s0020, SapurV1A.0222s0070, SapurV1A.0070s0730, SapurV1A.0059s0050, SapurV1A.1017s0060, SapurV1A.0508s0220, SapurV1A.0044s0180, SapurV1A.0265s0020, SapurV1A.0166s0490, SapurV1A.0294s0150, SapurV1A.1118s0110, SapurV1A.0006s0290, SapurV1A.1090s0020, SapurV1A.1409s0030, SapurV1A.0362s0400, SapurV1A.0354s0270, SapurV1A.0025s0290, SapurV1A.0016s1020, SapurV1A.1114s0070, SapurV1A.0524s0160, SapurV1A.0001s1560, SapurV1A.0184s0200, SapurV1A.1447s0050,
SapurV1A.0025s0470, SapurV1A.3326s0010, SapurV1A.0403s0020, SapurV1A.4100s0010, SapurV1A.0452s0100, SapurV1A.0507s0150, SapurV1A.0097s0240, SapurV1A.0825s0010, SapurV1A.0069s0310, SapurV1A.0133s0110, SapurV1A.4957s0010, SapurV1A.1376s0030, SapurV1A.4754s0020, SapurV1A.4547s0010, SapurV1A.0129s0520, SapurV1A.1216s0050, SapurV1A.0449s0060, SapurV1A.0301s0150, SapurV1A.0277s0020, SapurV1A.1093s0130, SapurV1A.0733s0100, SapurV1A.0252s0250, SapurV1A.0577s0220, SapurV1A.1268s0030, SapurV1A.0370s0010,
SapurV1A.0225s0230, SapurV1A.0151s0170, SapurV1A.0001s2030, SapurV1A.0033s0410, SapurV1A.0450s0260, SapurV1A.0021s0880, SapurV1A.0119s0260, SapurV1A.0019s0860, SapurV1A.0071s0410, SapurV1A.0174s0020, SapurV1A.0476s0020, SapurV1A.0089s0230, SapurV1A.0361s0220, SapurV1A.0021s0690, SapurV1A.0467s0010, SapurV1A.0028s0720, SapurV1A.0213s0430, SapurV1A.0353s0150, SapurV1A.1134s0050, SapurV1A.1565s0020, SapurV1A.0035s0230, SapurV1A.0228s0140, SapurV1A.2298s0020, SapurV1A.0147s0470, SapurV1A.0001s0230,
SapurV1A.1251s0030, SapurV1A.0151s0210, SapurV1A.0464s0220, SapurV1A.2716s0010, SapurV1A.0065s0250, SapurV1A.0299s0170, SapurV1A.0458s0070, SapurV1A.0630s0080, SapurV1A.1510s0030, SapurV1A.0654s0070, SapurV1A.1486s0050, SapurV1A.0729s0250, SapurV1A.0051s0180, SapurV1A.0795s0090, SapurV1A.0616s0070, SapurV1A.0928s0170, SapurV1A.0521s0130, SapurV1A.0620s0120, SapurV1A.0125s0530, SapurV1A.0818s0050, SapurV1A.0724s0060, SapurV1A.0202s0290, SapurV1A.4177s0010, SapurV1A.0797s0070, SapurV1A.1183s0060,
SapurV1A.0776s0150, SapurV1A.0248s0060, SapurV1A.0429s0060, SapurV1A.0068s0060, SapurV1A.0063s0200, SapurV1A.1791s0040, SapurV1A.0001s0710, SapurV1A.1176s0020, SapurV1A.0026s0340, SapurV1A.2256s0030, SapurV1A.0023s0550, SapurV1A.1061s0010, SapurV1A.1050s0050, SapurV1A.1386s0050, SapurV1A.0133s0380, SapurV1A.0376s0100, SapurV1A.0250s0270, SapurV1A.4754s0010, SapurV1A.0716s0060, SapurV1A.0038s0450, SapurV1A.0620s0170, SapurV1A.1742s0030, SapurV1A.0034s0400, SapurV1A.0072s0280, SapurV1A.3197s0020,
SapurV1A.2381s0030, SapurV1A.5061s0010, SapurV1A.1026s0120, SapurV1A.0766s0090, SapurV1A.0207s0210, SapurV1A.0185s0100, SapurV1A.0967s0070, SapurV1A.0082s0470, SapurV1A.0194s0030, SapurV1A.0184s0430, SapurV1A.0050s0150, SapurV1A.1423s0020, SapurV1A.0401s0090, SapurV1A.1921s0020, SapurV1A.1414s0070, SapurV1A.0368s0240, SapurV1A.1581s0080, SapurV1A.2136s0040, SapurV1A.0054s0050, SapurV1A.1471s0010, SapurV1A.0255s0200, SapurV1A.0280s0190, SapurV1A.0812s0010, SapurV1A.0173s0060, SapurV1A.0104s0030,
SapurV1A.0269s0120, SapurV1A.0041s0660, SapurV1A.2261s0020, SapurV1A.0022s0040, SapurV1A.0006s0330, SapurV1A.4571s0010, SapurV1A.4475s0010, SapurV1A.0225s0090, SapurV1A.0054s0540, SapurV1A.2022s0030, SapurV1A.1044s0200, SapurV1A.0573s0200, SapurV1A.0168s0350, SapurV1A.0311s0080, SapurV1A.0529s0070, SapurV1A.0698s0010, SapurV1A.0078s0140, SapurV1A.0119s0030, SapurV1A.1908s0010, SapurV1A.0364s0200, SapurV1A.0307s0210, SapurV1A.0525s0210, SapurV1A.0739s0020, SapurV1A.0469s0090, SapurV1A.0068s0560,
SapurV1A.0637s0100, SapurV1A.1440s0040, SapurV1A.1897s0050, SapurV1A.1899s0010, SapurV1A.0725s0090, SapurV1A.0066s0100, SapurV1A.0814s0060, SapurV1A.0825s0080, SapurV1A.0254s0030, SapurV1A.2044s0030, SapurV1A.1418s0040, SapurV1A.0231s0160, SapurV1A.0620s0020, SapurV1A.1275s0070, SapurV1A.0083s0530, SapurV1A.0953s0030, SapurV1A.0189s0080, SapurV1A.0146s0120, SapurV1A.1931s0030, SapurV1A.0029s0480, SapurV1A.0661s0040, SapurV1A.0396s0090, SapurV1A.0278s0050, SapurV1A.0111s0040, SapurV1A.1171s0060,
SapurV1A.0004s1320, SapurV1A.0037s0300, SapurV1A.0942s0020, SapurV1A.0220s0370, SapurV1A.0275s0070, SapurV1A.1026s0040, SapurV1A.0496s0030, SapurV1A.0066s0090, SapurV1A.0647s0050, SapurV1A.1575s0010, SapurV1A.0052s0880, SapurV1A.0021s0540, SapurV1A.1545s0020, SapurV1A.0110s0370, SapurV1A.0005s0770, SapurV1A.0487s0060, SapurV1A.0459s0040, SapurV1A.0149s0340, SapurV1A.1599s0040, SapurV1A.5528s0020, SapurV1A.0064s0180, SapurV1A.0195s0220, SapurV1A.0001s1240, SapurV1A.0051s0210, SapurV1A.0077s0380,
SapurV1A.1789s0010, SapurV1A.1338s0020, SapurV1A.0014s0450, SapurV1A.0097s0010, SapurV1A.3218s0010, SapurV1A.0253s0130, SapurV1A.0264s0300, SapurV1A.1483s0060, SapurV1A.0317s0040, SapurV1A.1485s0040, SapurV1A.0633s0290, SapurV1A.0401s0030, SapurV1A.0953s0080, SapurV1A.0203s0290, SapurV1A.0385s0020, SapurV1A.0125s0430, SapurV1A.1100s0080, SapurV1A.0011s0260, SapurV1A.0279s0340, SapurV1A.3707s0010, SapurV1A.0695s0010, SapurV1A.0691s0140, SapurV1A.0910s0280, SapurV1A.0209s0220, SapurV1A.0236s0070,
SapurV1A.3457s0010, SapurV1A.1486s0080, SapurV1A.0050s0340, SapurV1A.0367s0100, SapurV1A.0096s0290, SapurV1A.0008s0980, SapurV1A.0116s0210, SapurV1A.0549s0050, SapurV1A.1009s0080, SapurV1A.0202s0340, SapurV1A.0507s0070, SapurV1A.5138s0020, SapurV1A.5755s0010, SapurV1A.0409s0040, SapurV1A.0010s0540, SapurV1A.0081s0740, SapurV1A.0057s0210, SapurV1A.0361s0150, SapurV1A.0743s0050, SapurV1A.4906s0010, SapurV1A.0220s0480, SapurV1A.0285s0210, SapurV1A.0023s0440, SapurV1A.0013s0350, SapurV1A.0034s0530,
SapurV1A.2897s0020, SapurV1A.4323s0010, SapurV1A.0594s0080, SapurV1A.0149s0200, SapurV1A.0264s0450, SapurV1A.0262s0070, SapurV1A.0353s0040, SapurV1A.0051s0020, SapurV1A.0271s0150, SapurV1A.0018s0470, SapurV1A.0453s0160, SapurV1A.0861s0080, SapurV1A.0013s0280, SapurV1A.0169s0080, SapurV1A.0311s0100, SapurV1A.0615s0270, SapurV1A.0861s0020, SapurV1A.0875s0060, SapurV1A.1900s0050, SapurV1A.0195s0320, SapurV1A.0071s0200, SapurV1A.0815s0010, SapurV1A.0429s0240, SapurV1A.1496s0040, SapurV1A.0144s0320,
SapurV1A.0708s0020, SapurV1A.0012s0070, SapurV1A.0022s0220, SapurV1A.0303s0010, SapurV1A.3147s0010, SapurV1A.0730s0130, SapurV1A.1005s0050, SapurV1A.0667s0100, SapurV1A.0011s0510, SapurV1A.0968s0070, SapurV1A.3661s0010, SapurV1A.0176s0060, SapurV1A.0043s0590, SapurV1A.0086s0390, SapurV1A.0006s1180, SapurV1A.1086s0080, SapurV1A.0309s0190, SapurV1A.2315s0010, SapurV1A.1383s0130, SapurV1A.0262s0150, SapurV1A.0518s0010, SapurV1A.0805s0100, SapurV1A.0045s0200, SapurV1A.0085s0070, SapurV1A.0614s0170,
SapurV1A.0020s0250, SapurV1A.1989s0010, SapurV1A.1568s0050, SapurV1A.0006s0910, SapurV1A.0400s0270, SapurV1A.0671s0030, SapurV1A.0417s0010, SapurV1A.0200s0430, SapurV1A.0607s0190, SapurV1A.0595s0170, SapurV1A.1247s0050, SapurV1A.3155s0030, SapurV1A.0431s0130, SapurV1A.0194s0100, SapurV1A.0001s2190, SapurV1A.1224s0010, SapurV1A.0418s0340, SapurV1A.1781s0020, SapurV1A.2520s0010, SapurV1A.2529s0020, SapurV1A.0086s0530, SapurV1A.0190s0030, SapurV1A.1213s0030, SapurV1A.0841s0040, SapurV1A.0757s0060,
SapurV1A.6190s0010, SapurV1A.3396s0020, SapurV1A.0629s0210, SapurV1A.0578s0140, SapurV1A.0096s0030, SapurV1A.0196s0240, SapurV1A.0070s0580, SapurV1A.1098s0110, SapurV1A.1413s0040, SapurV1A.0035s0030, SapurV1A.0155s0060, SapurV1A.2217s0030, SapurV1A.1107s0060, SapurV1A.0130s0370, SapurV1A.0051s0650, SapurV1A.0947s0010, SapurV1A.1019s0070, SapurV1A.0660s0110, SapurV1A.0251s0150, SapurV1A.0081s0580, SapurV1A.0012s0750, SapurV1A.0732s0010, SapurV1A.1653s0050, SapurV1A.3832s0010, SapurV1A.1878s0020,
SapurV1A.0114s0310, SapurV1A.0821s0070, SapurV1A.0440s0060, SapurV1A.0006s1580, SapurV1A.0496s0050, SapurV1A.0553s0110, SapurV1A.0025s0530, SapurV1A.2872s0020, SapurV1A.0240s0190, SapurV1A.0123s0420, SapurV1A.0273s0250, SapurV1A.0124s0130, SapurV1A.5631s0010, SapurV1A.1581s0040, SapurV1A.0808s0170, SapurV1A.4068s0010, SapurV1A.0323s0120, SapurV1A.1653s0040, SapurV1A.0774s0040, SapurV1A.0338s0290, SapurV1A.0864s0080, SapurV1A.1106s0010, SapurV1A.4096s0020, SapurV1A.0058s0550, SapurV1A.0539s0010,
SapurV1A.0003s0520, SapurV1A.0863s0160, SapurV1A.1207s0010, SapurV1A.0135s0060, SapurV1A.0930s0090, SapurV1A.1656s0030, SapurV1A.0214s0020, SapurV1A.0068s0430, SapurV1A.0472s0170, SapurV1A.0230s0170, SapurV1A.0184s0170, SapurV1A.0575s0110, SapurV1A.0005s1320, SapurV1A.0574s0250, SapurV1A.0063s0240, SapurV1A.2891s0050, SapurV1A.0505s0010, SapurV1A.1599s0020, SapurV1A.6289s0010, SapurV1A.0262s0410, SapurV1A.0691s0030, SapurV1A.1079s0030, SapurV1A.0697s0110, SapurV1A.0276s0020, SapurV1A.0168s0260,
SapurV1A.1238s0070, SapurV1A.0072s0680, SapurV1A.0474s0160, SapurV1A.0027s0390, SapurV1A.0081s0460, SapurV1A.0032s0350, SapurV1A.0034s0810, SapurV1A.0166s0110, SapurV1A.0146s0210, SapurV1A.0072s0070, SapurV1A.0397s0050, SapurV1A.0126s0070, SapurV1A.0048s0080, SapurV1A.2184s0020, SapurV1A.1554s0030, SapurV1A.0588s0100, SapurV1A.0124s0140, SapurV1A.0283s0050, SapurV1A.0190s0220, SapurV1A.1871s0010, SapurV1A.0005s1280, SapurV1A.1854s0040, SapurV1A.0133s0330, SapurV1A.0318s0070, SapurV1A.0586s0140,
SapurV1A.0115s0400, SapurV1A.0645s0040, SapurV1A.0727s0050, SapurV1A.0969s0020, SapurV1A.0011s0120, SapurV1A.0621s0070, SapurV1A.3201s0010, SapurV1A.0012s0570, SapurV1A.0419s0110, SapurV1A.0005s0590, SapurV1A.0417s0260, SapurV1A.0255s0030, SapurV1A.3061s0020, SapurV1A.1578s0060, SapurV1A.1356s0010, SapurV1A.0152s0330, SapurV1A.0164s0100, SapurV1A.0571s0120, SapurV1A.0021s0740, SapurV1A.0104s0080, SapurV1A.2002s0050, SapurV1A.0532s0220, SapurV1A.0048s0100, SapurV1A.0011s0770, SapurV1A.0507s0020,
SapurV1A.1410s0040, SapurV1A.0185s0150, SapurV1A.0468s0140, SapurV1A.0554s0010, SapurV1A.0084s0110, SapurV1A.0690s0110, SapurV1A.0985s0170, SapurV1A.0036s1090, SapurV1A.0161s0060, SapurV1A.0006s1450, SapurV1A.0369s0360, SapurV1A.0675s0080, SapurV1A.0010s0560, SapurV1A.0185s0070, SapurV1A.0159s0160, SapurV1A.1893s0020, SapurV1A.0291s0150, SapurV1A.5878s0010, SapurV1A.6704s0010, SapurV1A.0140s0100, SapurV1A.0081s0700, SapurV1A.1378s0040, SapurV1A.1312s0010, SapurV1A.0198s0420, SapurV1A.0085s0150,
SapurV1A.0010s0690, SapurV1A.1499s0050, SapurV1A.1195s0090, SapurV1A.0130s0180, SapurV1A.0070s0650, SapurV1A.1221s0040, SapurV1A.0524s0120, SapurV1A.0001s2450, SapurV1A.0169s0260, SapurV1A.2497s0010, SapurV1A.0668s0040, SapurV1A.1118s0150, SapurV1A.0230s0200, SapurV1A.0293s0090, SapurV1A.0164s0480, SapurV1A.0058s0510, SapurV1A.0025s0780, SapurV1A.0895s0080, SapurV1A.0511s0170, SapurV1A.0030s0200, SapurV1A.0217s0010, SapurV1A.0506s0080, SapurV1A.0910s0030, SapurV1A.2802s0010, SapurV1A.0468s0320,
SapurV1A.0063s0440, SapurV1A.0619s0170, SapurV1A.1412s0030, SapurV1A.0167s0200, SapurV1A.0539s0250, SapurV1A.0644s0120, SapurV1A.0232s0150, SapurV1A.0928s0120, SapurV1A.0869s0210, SapurV1A.1313s0050, SapurV1A.0345s0030, SapurV1A.0474s0080, SapurV1A.0271s0070, SapurV1A.1969s0010, SapurV1A.6501s0010, SapurV1A.0124s0520
